Organism: Ficus carica

Inferred computationally, by protein orthology, from the curated rice pathway; names of forms and residue numbers follow that pathway's proteins.

Steps, following the curated links (steps without a link are placed after those that make their inputs):

1. Phenylalanine ammonia-lyase
Inputs: L-Phe
Outputs: NH3 + trans-cinnamate
Location: cytosol
Enzyme or catalyst: Homologues of phenylalanine ammonia-lyase (LOC_OS04G43760.1), phenylalanine ammonia-lyase activity (EC 4.3.1.24)
Where:
  L-Phe = L-phenylalanine zwitterion
  trans-cinnamate = trans-cinnamic acid
  Homologues of phenylalanine ammonia-lyase (LOC_OS04G43760.1) = any of FCD_00005258, FCD_00005255, FCD_00001265, FCD_00026971, FCD_00037168
Follows, from another pathway: aromatic amino acid transferase
Followed by: step 2

2. Trans-cinnamate 4-monooxygenase
Inputs: trans-cinnamate + O2 + NADPH + H+
Outputs: H2O + NADP+ + 4-coumarate
Location: cytosol
Enzyme or catalyst: Trans-cinnamate 4-monooxygenase., trans-cinnamate 4-monooxygenase activity (EC 1.14.14.91)
Where:
  4-coumarate = trans-4-coumaric acid
  Trans-cinnamate 4-monooxygenase. = any of Homologues of cytochrome P450 (LOC_OS05G25640.1), FCD_00014957
  Homologues of cytochrome P450 (LOC_OS05G25640.1) = any of FCD_00009924, FCD_00014957

3. ferulate+coenzyme A+ATP->feruloyl-CoA+AMP+diphosphate
Inputs: ATP + CoA-SH + ferulate
Outputs: AMP + PPi + feruloyl-CoA
Location: cytosol
Enzyme or catalyst: AMP-binding domain containing protein (LOC_OS02G46970.1), CoA-ligase activity
Where:
  CoA-SH = coenzyme A(4-)
  ferulate = trans-ferulic acid
  feruloyl-CoA = trans-feruloyl-CoA
  AMP-binding domain containing protein (LOC_OS02G46970.1) = any of FCD_00016199, Homologues of 4 coumarate-CoA ligase like 1 (LOC_OS08G14760.1)
  Homologues of 4 coumarate-CoA ligase like 1 (LOC_OS08G14760.1) = any of FCD_00031705, FCD_00011868, FCD_00025006, FCD_00023541

4. caffeate+coenzyme A+ATP->caffeoyl-CoA+AMP+diphosphate
Inputs: ATP + CoA-SH + caffeate
Outputs: AMP + PPi + caffeoyl-CoA
Location: cytosol
Enzyme or catalyst: AMP-binding domain containing protein (LOC_OS02G46970.1), CoA-ligase activity
Where:
  caffeate = cis-caffeic acid

Members (12): FCD_00001265, FCD_00005255, FCD_00005258, FCD_00009924, FCD_00011868, FCD_00014957, FCD_00016199, FCD_00023541, FCD_00025006, FCD_00026971, FCD_00031705, FCD_00037168

Pathway: Suberin biosynthesis
Plant Reactome R-FCR-1119418; GO: suberin biosynthetic process (GO:0010345)

Part of: Secondary metabolism